FAD biosynthesis in Candidatus Francisella endociliophora

Class: Cofactor biosynthesis. Proteins placed by automatic annotation (unreviewed entries).

Sub-pathway: FAD from FMN
Step 1 of 1: FAD synthase (EC 2.7.7.2); riboflavin kinase (EC 2.7.1.26). Genes: LO80_04320 (A0A097ENX9)
  FMN + ATP + H(+) = FAD + diphosphate [RHEA:17237]
  riboflavin + ATP = FMN + ADP + H(+) [RHEA:14357]
